# Sulfur metabolism - Salipiger profundus
KEGG pathway tpro00920
Organism: Salipiger profundus (Prokaryotes > Bacteria > Alphaproteobacteria > Salipiger)
The steps and any description are KEGG's general ones. This genome's genes are matched to them by orthology.
Class: Metabolism > Energy metabolism

Cysteine biosynthesis, serine => cysteine (module M00021, complete in this genome)
1. L-Serine => O-Acetyl-L-serine. L-Serine + Acetyl-CoA <=> O-Acetyl-L-serine + CoA (R00586, EC 2.3.1.30). Catalysed by serine O-acetyltransferase: Ga0080559_TMP3963, Ga0080559_TMP610.
2. O-Acetyl-L-serine + Hydrogen sulfide => L-Cysteine. O-Acetyl-L-serine + Hydrogen sulfide <=> L-Cysteine + Acetate (R00897, EC 2.5.1.47). Catalysed by cysteine synthase: Ga0080559_TMP4272.

Assimilatory sulfate reduction, sulfate => H2S (module M00176, partly present)
1. Sulfate <=> Adenylyl sulfate. ATP + Sulfate <=> Diphosphate + Adenylyl sulfate (R00529, EC 2.7.7.4). Catalysed by sulfate adenylyltransferase: Ga0080559_TMP2563.
2. Adenylyl sulfate => 3'-Phosphoadenylyl sulfate. Reaction R00509. No gene is listed for this step.
3. 3'-Phosphoadenylyl sulfate => Sulfite. Thioredoxin + 3'-Phosphoadenylyl sulfate <=> Thioredoxin disulfide + Sulfite + Adenosine 3',5'-bisphosphate (R02021, EC 1.8.4.8). Catalysed by phosphoadenosine phosphosulfate reductase: Ga0080559_TMP4425.
4. Sulfite <=> Hydrogen sulfide. Hydrogen sulfide + 3 NADP+ + 3 H2O <=> Sulfite + 3 NADPH + 3 H+ (R00858, EC 1.8.1.2). Catalysed by sulfite reductase (NADPH) flavoprotein alpha-component: Ga0080559_TMP133; sulfite reductase (NADPH) hemoprotein beta-component: Ga0080559_TMP4424.

Dimethylsulfoniopropionate (DMSP) degradation, demethylation pathway, DMSP => methanethiol (module M00990, partly present)
1. S,S-Dimethyl-beta-propiothetin => 3-(Methylthio)propanoate. Reaction R10333. No gene is listed for this step.
2. 3-(Methylthio)propanoate => 3-(Methylthio)propanoyl-CoA. ATP + 3-(Methylthio)propanoate + CoA <=> AMP + Diphosphate + 3-(Methylthio)propanoyl-CoA (R10820, EC 6.2.1.44). Catalysed by 3-(methylthio)propionyl---CoA ligase: Ga0080559_TMP1044.
3. 3-(Methylthio)propanoyl-CoA => 3-(Methylthio)acryloyl-CoA. 3-(Methylthio)propanoyl-CoA + Acceptor <=> 3-(Methylthio)acryloyl-CoA + Reduced acceptor (R11130, EC 1.3.99.41). Catalysed by 3-(methylsulfanyl)propanoyl-CoA dehydrogenase: Ga0080559_TMP1638, Ga0080559_TMP3456.
4. 3-(Methylthio)acryloyl-CoA => Methanethiol + Acetaldehyde. Reaction R10936. No gene is listed for this step.

Further reactions
- Thiosulfate => Tetrathionate. 2 Thiosulfate + 2 Ferricytochrome c <=> Tetrathionate + 2 Ferrocytochrome c (R00029, EC 1.8.2.2). Catalysed by thiosulfate dehydrogenase: Ga0080559_TMP1755.
- Thiosulfate => Sulfate. Thiosulfate + 5 H2O + 8 Ferricytochrome c <=> 2 Sulfate + 8 Ferrocytochrome c + 10 H+ (R10151). Catalysed by L-cysteine S-thiosulfotransferase: Ga0080559_TMP1025; L-cysteine S-thiosulfotransferase: Ga0080559_TMP1028; S-sulfosulfanyl-L-cysteine sulfohydrolase: Ga0080559_TMP1024; sulfane dehydrogenase subunit SoxC: Ga0080559_TMP1023; sulfur-oxidizing protein SoxY: Ga0080559_TMP1027, Ga0080559_TMP1765, Ga0080559_TMP1795; sulfur-oxidizing protein SoxZ: Ga0080559_TMP1026; S-disulfanyl-L-cysteine oxidoreductase SoxD: Ga0080559_TMP1022.
- S,S-Dimethyl-beta-propiothetin <=> Dimethyl sulfide + Acrylic acid (R02574, EC 4.4.1.3). Catalysed by dimethylpropiothetin dethiomethylase: Ga0080559_TMP1370.
- 3'-Phosphoadenylyl sulfate => Adenylyl sulfate. 3'-Phosphoadenylyl sulfate + H2O <=> Adenylyl sulfate + Orthophosphate (R00508, EC 3.1.3.7). Catalysed by 3'(2'), 5'-bisphosphate nucleotidase: Ga0080559_TMP1661.
- O-Succinyl-L-homoserine + Hydrogen sulfide => Succinate + L-Homocysteine. O-Succinyl-L-homoserine + Hydrogen sulfide <=> L-Homocysteine + Succinate (R01288, EC 2.5.1.-). Catalysed by O-succinylhomoserine sulfhydrylase: Ga0080559_TMP3274.
- Hydrogen sulfide => Polysulfide. n Hydrogen sulfide + n Quinone <=> Polysulfide + n Hydroquinone (R10152, EC 1.8.5.4). Catalysed by sulfide:quinone oxidoreductase: Ga0080559_TMP2254.
- Sulfite => Sulfate. Sulfite + Quinone + H2O <=> Sulfate + Hydroquinone (R11487, EC 1.8.5.6). Catalysed by sulfite dehydrogenase (quinone) subunit SoeA: Ga0080559_TMP2007; sulfite dehydrogenase (quinone) subunit SoeB: Ga0080559_TMP2009; sulfite dehydrogenase (quinone) subunit SoeC: Ga0080559_TMP2010.
- Thiosulfate => Sulfite. Thiosulfate + Cyanide ion <=> Sulfite + Thiocyanate (R01931, EC 2.8.1.1). Catalysed by thiosulfate/3-mercaptopyruvate sulfurtransferase: Ga0080559_TMP2292, Ga0080559_TMP2861.
- L-Homoserine => O-Succinyl-L-homoserine. Succinyl-CoA + L-Homoserine <=> CoA + O-Succinyl-L-homoserine (R01777, EC 2.3.1.46). Catalysed by homoserine O-acetyltransferase/O-succinyltransferase: Ga0080559_TMP4889; homoserine O-succinyltransferase/O-acetyltransferase: Ga0080559_TMP4017.
- (2R)-2-Hydroxy-4-(methylsulfanyl)butanoate => (2R)-4-(Dimethylsulfaniumyl)-2-hydroxybutanoate. S-Adenosyl-L-methionine + (2R)-2-Hydroxy-4-(methylsulfanyl)butanoate <=> S-Adenosyl-L-homocysteine + (2R)-4-(Dimethylsulfaniumyl)-2-hydroxybutanoate (R12666, EC 2.1.1.373). Catalysed by 2-hydroxy-4-(methylsulfanyl)butanoate S-methyltransferase: Ga0080559_TMP4718.

Other genes on the map
- Ga0080559_TMP1159: taurine transport system substrate-binding protein [K15551]
- Ga0080559_TMP1157: taurine transport system permease protein [K15552]
- Ga0080559_TMP1158: taurine transport system ATP-binding protein [K10831; EC 7.6.2.7]

Modules complete in this genome
- Cysteine biosynthesis, serine => cysteine (M00021)
- Sulfur oxidation, SOX system, thiosulfate => sulfate (M00595)
